Abscisic acid biosynthesis

Organism: Echinochloa crus-galli
Source: Plant Reactome R-ECG-1119374; GO: abscisic acid biosynthetic process (GO:0009688)

Inferred computationally, by protein orthology, from the curated rice pathway; names of forms and residue numbers follow that pathway's proteins.

Parent pathway: ABA biosynthesis and mediated signaling; Abscisic acid homeostasis

Steps in order:

(1) 9-cis-epoxycarotenoid dioxygenase
9'-cis-neoxanthin [plastid] + O2 [plastid] => C25-allenic-apo-aldehyde [plastid] + xanthoxin [cytosol]
Catalysed by: 9-cis-epoxycarotenoid dioxygenase [plastid], 9-cis-epoxycarotenoid dioxygenase activity (EC 1.13.11.51)
Where:
  C25-allenic-apo-aldehyde = (3S,5R,6R)-3,5-dihydroxy-6,7-didehydro-5,6-dihydro-12'-apo-beta-caroten-12'-al
  xanthoxin = 2-cis,4-trans-xanthoxin
  9-cis-epoxycarotenoid dioxygenase = any of Homologues of 9-cis-epoxycarotenoid dioxygenase (LOC_Os03g44380), Homologues of 9-cis-epoxycarotenoid dioxygenase (LOC_Os07g05940), Homologues of 9-cis-epoxycarotenoid dioxygenase (LOC_Os12g42280)
  Homologues of 9-cis-epoxycarotenoid dioxygenase (LOC_Os03g44380) = any of scaffold25.687, scaffold20.351, scaffold55.409
  Homologues of 9-cis-epoxycarotenoid dioxygenase (LOC_Os07g05940) = any of scaffold28.655, scaffold126.21
  Homologues of 9-cis-epoxycarotenoid dioxygenase (LOC_Os12g42280) = any of scaffold200.190, scaffold410.4, scaffold1.57, scaffold49.572
Next: step 2

(2) Xanthoxin dehydrogenase
NAD+ + xanthoxin => H+ + NADH + abscisic aldehyde
Location: cytosol
Catalysed by: Homologues of xanthoxin dehydrogenase (LOC_Os03g59610), oxidoreductase activity (EC 1)
Where:
  Homologues of xanthoxin dehydrogenase (LOC_Os03g59610) = any of scaffold65.325, scaffold176.189, scaffold176.190, scaffold3.715, scaffold3.714
Next: step 3

(3) Abscisic-aldehyde oxidase
H2O + O2 + abscisic aldehyde => ABA + H2O2
Location: cytosol
Catalysed by: abscisic aldehyde oxidase, aldehyde oxidase activity (EC 1.2.3.1)
Where:
  ABA = (+)-abscisate
  abscisic aldehyde oxidase = any of Homologues of abscisic aldehyde oxidase (LOC_Os03g57680), Homologues of abscisic aldehyde oxidase (LOC_Os07g18120 )
  Homologues of abscisic aldehyde oxidase (LOC_Os03g57680) = any of scaffold3.883, scaffold176.5, scaffold156.95, scaffold176.4, scaffold65.510, scaffold3.884
  Homologues of abscisic aldehyde oxidase (LOC_Os07g18120 ) = any of scaffold263.19, scaffold5.887, scaffold12.515, scaffold5.884, scaffold263.15, scaffold263.20, scaffold12.516

Genes (27): scaffold1.57, scaffold12.515, scaffold12.516, scaffold126.21, scaffold156.95, scaffold176.189, scaffold176.190, scaffold176.4, scaffold176.5, scaffold20.351, scaffold200.190, scaffold25.687, scaffold263.15, scaffold263.19, scaffold263.20, scaffold28.655, scaffold3.714, scaffold3.715, scaffold3.883, scaffold3.884, scaffold410.4, scaffold49.572, scaffold5.884, scaffold5.887, scaffold55.409, scaffold65.325, scaffold65.510